Pathway: Autophagy - animal - Trichomycterus rosablanca
KEGG pathway trn04140
Organism: Trichomycterus rosablanca (Eukaryotes > Animals > Fishes > Siluriformes)
Projected from a reference pathway through KEGG orthologs, so not all of it need apply to this organism.
Class: Cellular Processes > Transport and catabolism

## Interactions and regulation (reference wiring, genes placed by orthology)
The complex of igf1ra/igf1rb + ins activates irs2a.
The complex of igf1ra/igf1rb + ins indirectly activates hrasb group (hrasb, hrasa, kras, nras, mrasa, rras2, rras, zgc:55558, 134304366 [MRAS]).
irs2a activates pik3cb group (pik3cb, pik3ca, pik3cd, pik3r1, pik3r3b, zgc:158659).
pik3cb group activates Phosphatidylinositol-3,4,5-trisphosphate by phosphorylation.
Phosphatidylinositol-3,4,5-trisphosphate activates pdpk1b.
pdpk1b activates akt3a group (akt3a, akt2, akt1, akt3b) by phosphorylation.
akt3a group inhibits the complex of tsc2 + tsc1b/tsc1a by phosphorylation.
The complex of tsc2 + tsc1b/tsc1a inhibits rheb/rhebl1.
rheb/rhebl1 activates the complex of rptor + deptor + mtor + akt1s1 + mlst8.
The complex of rptor + deptor + mtor + akt1s1 + mlst8 activates igbp1 and rps6kb1b/134325969 [RPS6KB].
The complex of rptor + deptor + mtor + akt1s1 + mlst8 inhibits ulk1a/ulk1b/ulk2 and atg13 by phosphorylation.
rps6kb1b/134325969 [RPS6KB] indirectly inhibits irs2a.
igbp1 activates ppp2caa/ppp2cab/ppp2cb.
ppp2caa/ppp2cab/ppp2cb inhibits ulk1a/ulk1b/ulk2 by dephosphorylation.
ulk1a/ulk1b/ulk2 activates atg2a/atg2b, rb1cc1, atg13, becn1, ambra1b and smcr8a/smcr8b by phosphorylation.
ulk1a/ulk1b/ulk2 activates atg14.
ulk1a/ulk1b/ulk2 binds atg101.
atg13 activates atg9b/atg9a, atg14 and vmp1.
atg13 binds rb1cc1 and atg101.
rb1cc1 activates atg16l1.
vmp1 activates becn1.
becn1 activates nrbf2b and pik3c3.
nrbf2b activates pik3c3.
pik3c3 activates 1-Phosphatidyl-D-myo-inositol by phosphorylation.
atg14 activates nrbf2b.
atg14 binds becn1.
atg2a/atg2b binds wipi2 group (wipi2, wipi1, wdr45, wdr45b).
wipi2 group activates atg16l1.
ambra1b activates becn1 by phosphorylation.
hrasb group indirectly activates pdpk1b.
hrasb group activates raf1b/raf1a.
raf1b/raf1a activates map2k1/map2k2b/map2k2a by phosphorylation.
map2k1/map2k2b/map2k2a activates mapk3/mapk1 by phosphorylation.
mapk3/mapk1 activates the complex of tsc2 + tsc1b/tsc1a by phosphorylation.
ptenb/ptena inhibits Phosphatidylinositol-3,4,5-trisphosphate by dephosphorylation.
deptor inhibits mtor.
The complex of tbk1 + tank activates smcr8a/smcr8b by phosphorylation.
The complex of c9orf72 + wdr41 + smcr8a/smcr8b activates rab8a/rab39ba.
rab8a/rab39ba binds GDP.
rab8a/rab39ba binds GTP.
rab8a/rab39ba activates sqstm1.
rab1ba/rab1ab/rab1aa activates c9orf72.
c9orf72 binds ulk1a/ulk1b/ulk2, atg13 and rb1cc1.
hif1aa/hif1ab/hif1al indirectly activates ddit4/134315167 [DDIT4] and bnip3.
bnip3 inhibits rheb/rhebl1 and the complex of bcl2a/bcl2b + bcl2l1.
The complex of bcl2a/bcl2b + bcl2l1 inhibits becn1.
ddit4/134315167 [DDIT4] activates the complex of tsc2 + tsc1b/tsc1a.
prkcdb/prkcda activates mapk8a group (mapk8a, mapk8b, mapk9, mapk10).
mapk8a group inhibits the complex of bcl2a/bcl2b + bcl2l1 by phosphorylation.
The complex of rraga + rragca/rragcb/rragd activates the complex of rptor + deptor + mtor + akt1s1 + mlst8.
mlst8 binds mtor.
stk11 activates prkaa1/prkaa2 by phosphorylation.
prkaa1/prkaa2 activates the complex of tsc2 + tsc1b/tsc1a by phosphorylation.
prkaa1/prkaa2 inhibits rptor by phosphorylation.
rptor binds mtor.
134330069 [CAMKK2] activates prkaa1/prkaa2 by phosphorylation.
map3k7 activates prkaa1/prkaa2 by phosphorylation.
prkacbb group (prkacbb, prkacab, prkacba, prkacaa) inhibits prkaa1/prkaa2, ulk1a/ulk1b/ulk2, atg13 and gabarapa group (gabarapa, gabarapb, gabarapl2, map1lc3a, map1lc3cl, map1lc3b, map1lc3c, zgc:92606) by phosphorylation.
prkacbb group activates akt1s1 by phosphorylation.
akt1s1 inhibits mtor and rptor.
itpr1b/itpr1a inhibits becn1.
tp53inp2b activates vmp1 and gabarapa group.
stx17 activates atg14.
supt20h activates atg9b/atg9a.
sh3glb1b/sh3glb1a activates uvrag and atg9b/atg9a.
uvrag indirectly inhibits atg14.
uvrag activates rubcn and becn1.
rubcn indirectly inhibits pik3c3.
ern2/134336052 [ERN1] indirectly activates mapk8a group.
eif2ak3 activates eif2s1b/eif2s1a by phosphorylation.
eif2ak4 activates eif2s1b/eif2s1a by phosphorylation.
dapk3 group (dapk3, dapk2b, dapk1, 134302664 [DAPK], si:dkey-240h12.4) activates becn1 by phosphorylation.
badb/bada inhibits the complex of bcl2a/bcl2b + bcl2l1.
hmgb1a/hmgb1b activates becn1.
pik3r4 activates pik3c3.
mtmr4/mtmr3/134303122 [MTMR3_4] inhibits 1-Phosphatidyl-1D-myo-inositol 3-phosphate by dephosphorylation.
1-Phosphatidyl-1D-myo-inositol 3-phosphate activates wipi2 group and zfyve1/si:ch211-11n16.2.
mtmr14 inhibits 1-Phosphatidyl-1D-myo-inositol 3-phosphate by dephosphorylation.
atg7 activates atg12 and gabarapa group.
atg12 binds atg5.
atg10 activates atg12.
atg16l1 binds the complex of atg5 + atg12.
rab33bb/rab33ba activates atg16l1.
The complex of atg12 + atg5 + atg16l1 activates atg3.
The complex of atg12 + atg5 + atg16l1 indirectly activates gabarapa group.
atg3 activates gabarapa group.
prkcq indirectly activates gabarapa group.
atg4c group (atg4c, atg4b, atg4da, atg4a, 134334163 [ATG4]) activates gabarapa group.
cflarb inhibits atg3.
Phosphatidylethanolamine binds gabarapa group.
gabarapa group binds sqstm1 group (sqstm1, nbr1b, nbr1a, optn, calcoco2, tax1bp1b, tax1bp1a, wdfy3).
sqstm1 group binds uba52 group (uba52, rps27a, ubb, ubc).
stx17 binds snap29.
snap29 binds vamp8/si:ch73-234b20.5.
ykt6 binds snap29.
snap29 binds stx7l.
gabarapa group binds epg5, plekhm1, vps11 group (vps11, vps16, vps18, vps33a, vps39, vps41), birc6 and gorasp2.
epg5 binds rab7a/rab7b/134316593 [RAB7A].
gorasp2 binds lamp1a.
vps11 group binds rab7a/rab7b/134316593 [RAB7A].
plekhm1 binds rab7a/rab7b/134316593 [RAB7A].

## Genes
pik3c3 (134312413): phosphatidylinositol 3-kinase [K00914; EC 2.7.1.137]
pik3cb (134302280): phosphatidylinositol-4,5-bisphosphate 3-kinase catalytic subunit alpha/beta/delta [K00922; EC 2.7.1.153]
pik3ca (134331923): phosphatidylinositol-4,5-bisphosphate 3-kinase catalytic subunit alpha/beta/delta [K00922; EC 2.7.1.153]
zgc:158659 (134333380): phosphatidylinositol-4,5-bisphosphate 3-kinase catalytic subunit alpha/beta/delta [K00922; EC 2.7.1.153]
pik3cd (134333849): phosphatidylinositol-4,5-bisphosphate 3-kinase catalytic subunit alpha/beta/delta [K00922; EC 2.7.1.153]
ptenb (134321430): phosphatidylinositol-3,4,5-trisphosphate 3-phosphatase and dual-specificity protein phosphatase PTEN [K01110; EC 3.1.3.16, 3.1.3.48, 3.1.3.67]
ptena (134324832): phosphatidylinositol-3,4,5-trisphosphate 3-phosphatase and dual-specificity protein phosphatase PTEN [K01110; EC 3.1.3.16, 3.1.3.48, 3.1.3.67]
ctsba (134325066): cathepsin B [K01363; EC 3.4.22.1]
cts12 (134331810): cathepsin L [K01365; EC 3.4.22.15]
ctsla (134335634): cathepsin L [K01365; EC 3.4.22.15]
ctsd (134322833): cathepsin D [K01379; EC 3.4.23.5]
napsa (134334558): cathepsin D [K01379; EC 3.4.23.5]
badb (134312327): Bcl-2-antagonist of cell death [K02158]
bada (134330510): Bcl-2-antagonist of cell death [K02158]
bcl2a (134301032): apoptosis regulator Bcl-2 [K02161]
bcl2b (134312083): apoptosis regulator Bcl-2 [K02161]
pik3r1 (134303620): phosphoinositide-3-kinase regulatory subunit alpha/beta/delta [K02649]
pik3r3b (134317232): phosphoinositide-3-kinase regulatory subunit alpha/beta/delta [K02649]
hrasb (134303898): GTPase HRas [K02833]
hrasa (134309477): GTPase HRas [K02833]
uba52 (134302597): ubiquitin-large subunit ribosomal protein L40e [K02927]
rps27a (134326505): ubiquitin-small subunit ribosomal protein S27Ae [K02977]
eif2s1b (134319743): translation initiation factor 2 subunit 1 [K03237]
eif2s1a (134325491): translation initiation factor 2 subunit 1 [K03237]
prkacbb (134311747): protein kinase, cAMP-dependent, catalytic, beta b isoform X1 [K04345; EC 2.7.11.11]
prkacab (134329463): cAMP-dependent protein kinase catalytic subunit alpha [K04345; EC 2.7.11.11]
prkacba (134331066): protein kinase, cAMP-dependent, catalytic, beta a isoform X1 [K04345; EC 2.7.11.11]
prkacaa (134333685): protein kinase, cAMP-dependent, catalytic, alpha, genome duplicate a [K04345; EC 2.7.11.11]
raf1b (134302059): RAF proto-oncogene serine/threonine-protein kinase [K04366; EC 2.7.11.1]
raf1a (134333975): raf-1 proto-oncogene, serine/threonine kinase a isoform X1 [K04366; EC 2.7.11.1]
map2k1 (134322800): dual specificity mitogen-activated protein kinase kinase 1 isoform X1 [K04368; EC 2.7.12.2]
map2k2b (134302311): dual specificity mitogen-activated protein kinase kinase 2b [K04369; EC 2.7.12.2]
map2k2a (134331486): dual specificity mitogen-activated protein kinase kinase 2a [K04369; EC 2.7.12.2]
mapk3 (134300216): mitogen-activated protein kinase 3 [K04371; EC 2.7.11.24]
mapk1 (134335674): mitogen-activated protein kinase 1 [K04371; EC 2.7.11.24]
ppp2caa (134301878): serine/threonine-protein phosphatase 2A catalytic subunit [K04382; EC 3.1.3.16]
ppp2cab (134330552): serine/threonine-protein phosphatase 2A catalytic subunit [K04382; EC 3.1.3.16]
ppp2cb (134332109): serine/threonine-protein phosphatase 2A catalytic subunit [K04382; EC 3.1.3.16]
map3k7 (134320456): mitogen-activated protein kinase kinase kinase 7 isoform X1 [K04427; EC 2.7.11.25]
mapk8a (134314565): mitogen-activated protein kinase 8 isoform X1 [K04440; EC 2.7.11.24]
mapk8b (134321522): mitogen-activated protein kinase 8 isoform X1 [K04440; EC 2.7.11.24]
mapk9 (134330371): mitogen-activated protein kinase 9 isoform X1 [K04440; EC 2.7.11.24]
mapk10 (134330639): mitogen-activated protein kinase 10 isoform X1 [K04440; EC 2.7.11.24]
akt3a (134314460): RAC-gamma serine/threonine-protein kinase [K04456; EC 2.7.11.1]
akt2 (134323453): RAC-beta serine/threonine-protein kinase isoform X1 [K04456; EC 2.7.11.1]
akt1 (134324983): RAC-alpha serine/threonine-protein kinase isoform X1 [K04456; EC 2.7.11.1]
akt3b (134328279): RAC-gamma serine/threonine-protein kinase [K04456; EC 2.7.11.1]
ins (134303106): insulin [K04526]
bcl2l1 (134333096): Bcl-2-like 1 (apoptosis regulator Bcl-X) [K04570]
134325969: ribosomal protein S6 kinase beta-2-like [K04688; EC 2.7.11.1]
rps6kb1b (134334413): ribosomal protein S6 kinase beta-1 [K04688; EC 2.7.11.1]
cflarb (134324548): CASP8 and FADD-like apoptosis regulator [K04724]
itpr1b (134302012): inositol 1,4,5-triphosphate receptor type 1 [K04958]
itpr1a (134317190): inositol 1,4,5-triphosphate receptor type 1 [K04958]
igf1ra (134322787): insulin-like growth factor 1a receptor [K05087; EC 2.7.10.1]
igf1rb (134331539): insulin-like growth factor 1b receptor [K05087; EC 2.7.10.1]
tbk1 (134313667): serine/threonine-protein kinase TBK1 [K05410; EC 2.7.11.10]
prkcdb (134302104): protein kinase C, delta b [K06068; EC 2.7.11.13]
prkcda (134316601): protein kinase C, delta a [K06068; EC 2.7.11.13]
pdpk1b (134310921): 3-phosphoinositide-dependent protein kinase 1 [K06276; EC 2.7.11.1]
lamp1a (134328313): lysosomal-associated membrane protein 1/2 [K06528]
irs2a (134328265): insulin receptor substrate 2a [K07187]
prkaa1 (134303734): 5'-AMP-activated protein kinase catalytic subunit alpha-1 [K07198; EC 2.7.11.31]
prkaa2 (134320018): 5'-AMP-activated protein kinase catalytic subunit alpha-2 isoform X1 [K07198; EC 2.7.11.31]
mtor (134318301): serine/threonine-protein kinase mTOR isoform X1 [K07203; EC 2.7.11.1]
rptor (134316858): regulatory associated protein of mTOR [K07204]
tsc1b (134330158): tuberous sclerosis 1 [K07206]
tsc1a (134335194): tuberous sclerosis 1 [K07206]
tsc2 (134328631): tuberous sclerosis 2 [K07207]
rheb (134310475): Ras homolog enriched in brain [K07208]
rhebl1 (134316966): Ras homolog enriched in brain [K07208]
stk11 (134302347): serine/threonine-protein kinase STK11 [K07298; EC 2.7.11.1]
134330069: calcium/calmodulin-dependent protein kinase kinase 2 isoform X1 [K07359; EC 2.7.11.17]
kras (134309791): GTPase KRas [K07827]
zgc:55558 (134335869): GTPase KRas [K07827]
nras (134318282): GTPase NRas [K07828]
rras2 (134331367): Ras-related protein R-Ras2 [K07830]
rras (134336106): Ras-related protein R-Ras2 [K07830]
134304366: Ras-related protein M-Ras [K07831]
mrasa (134323864): Ras-related protein M-Ras [K07831]
rab1ba (134312253): Ras-related protein Rab-1A [K07874]
rab1ab (134314855): Ras-related protein Rab-1A [K07874]
rab1aa (134329473): Ras-related protein Rab-1A [K07874]
rab7a (134301530): Ras-related protein Rab-7A [K07897; EC 3.6.5.2]
134316593: Ras-related protein Rab-7A [K07897; EC 3.6.5.2]
rab7b (134318412): Ras-related protein Rab-7A [K07897; EC 3.6.5.2]
rab8a (134302409): Ras-related protein Rab-8A [K07901]
rab33bb (134315324): Ras-related protein Rab-33B [K07920]
rab33ba (134319414): Ras-related protein Rab-33B [K07920]
rab39ba (134330966): Ras-related protein Rab-39B [K07925]
mlst8 (134321417): target of rapamycin complex subunit LST8 [K08266]
hif1aa (134314891): hypoxia-inducible factor 1 alpha [K08268]
hif1ab (134320679): hypoxia-inducible factor 1 alpha [K08268]
hif1al (134334330): hypoxia-inducible factor 1 alpha [K08268]
ulk2 (134334797): serine/threonine-protein kinase ULK2 isoform X1 [K08269; EC 2.7.11.1]
134315167: DNA-damage-inducible transcript 4 [K08270]
ddit4 (134321285): DNA-damage-inducible transcript 4 [K08270]
atg13 (134303868): autophagy-related protein 13 [K08331]
pik3r4 (134309873): phosphoinositide 3-kinase regulatory subunit 4 isoform X1 [K08333; EC 2.7.11.1]
becn1 (134321501): beclin [K08334]
atg12 (134310207): ubiquitin-like protein ATG12 [K08336]
atg7 (134301571): ubiquitin-like modifier-activating enzyme ATG7 [K08337]
atg5 (134302418): autophagy-related protein 5 [K08339]
gabarapa (134303617): GABA(A) receptor-associated protein [K08341]
zgc:92606 (134310838): GABA(A) receptor-associated protein [K08341]
gabarapb (134312309): GABA(A) receptor-associated protein [K08341]
gabarapl2 (134319200): GABA(A) receptor-associated protein [K08341]
atg4c (134316686): cysteine protease ATG4 [K08342; EC 3.4.22.-]
atg4b (134316767): cysteine protease ATG4 [K08342; EC 3.4.22.-]
atg4da (134328285): cysteine protease ATG4 [K08342; EC 3.4.22.-]
atg4a (134330153): cysteine protease ATG4 [K08342; EC 3.4.22.-]
134334163: cysteine protease ATG4 [K08342; EC 3.4.22.-]
atg3 (134316984): ubiquitin-like-conjugating enzyme ATG3 [K08343]
stx7l (134319818): syntaxin 7 [K08488]
stx17 (134301010): syntaxin 17 [K08491]
snap29 (134318574): synaptosomal-associated protein 29 [K08509]
si:ch73-234b20.5 (134332226): vesicle-associated membrane protein 8 [K08512]
vamp8 (134335478): vesicle-associated membrane protein 8 [K08512]
ykt6 (134332608): synaptobrevin homolog YKT6 [K08516]
ubb (134303016): ubiquitin B/C [K08770]
ubc (134332191): ubiquitin B/C [K08770]
134302664: death-associated protein kinase 2-like isoform X1 [K08803; EC 2.7.11.1]
dapk3 (134312052): death-associated protein kinase 3 [K08803; EC 2.7.11.1]
dapk2b (134320600): death-associated protein kinase 2 [K08803; EC 2.7.11.1]
si:dkey-240h12.4 (134329393): death-associated protein kinase 2 [K08803; EC 2.7.11.1]
dapk1 (134335334): death-associated protein kinase 1 [K08803; EC 2.7.11.1]
ern2 (134329262): serine/threonine-protein kinase/endoribonuclease IRE1 [K08852; EC 2.7.11.1, 3.1.26.-]
134336052: serine/threonine-protein kinase/endoribonuclease IRE1-like isoform X1 [K08852; EC 2.7.11.1, 3.1.26.-]
eif2ak3 (134315102): eukaryotic translation initiation factor 2-alpha kinase 3 [K08860; EC 2.7.11.1]
map1lc3a (134301587): microtubule-associated protein 1 light chain [K10435]
map1lc3cl (134319023): microtubule-associated protein 1 light chain [K10435]
map1lc3b (134319244): microtubule-associated protein 1 light chain [K10435]
map1lc3c (134331124): microtubule-associated protein 1 light chain [K10435]
birc6 (134324916): baculoviral IAP repeat-containing protein 6 (apollon) [K10586; EC 2.3.2.23]
hmgb1a (134332971): high mobility group protein B1 [K10802]
hmgb1b (134334479): high mobility group protein B1 [K10802]
sh3glb1b (134302359): endophilin-B1 [K11248]
sh3glb1a (134309763): endophilin-B1 [K11248]
tank (134324338): TRAF family member-associated NF-kappa-B activator [K12650]
sqstm1 (134319595): sequestosome 1 [K14381]
bnip3 (134321260): BCL2/adenovirus E1B 19 kDa protein-interacting protein 3 [K15464]
akt1s1 (134300256): proline-rich AKT1 substrate 1 [K16184]
rraga (134319296): Ras-related GTP-binding protein A/B [K16185]
rragca (134310531): Ras-related GTP-binding protein C/D [K16186]
rragcb (134318948): Ras-related GTP-binding protein C/D [K16186]
rragd (134325438): Ras-related GTP-binding protein C/D [K16186]
eif2ak4 (134325216): eIF-2-alpha kinase GCN2 [K16196; EC 2.7.11.1]
rb1cc1 (134310931): RB1-inducible coiled-coil protein 1 [K17589]
zfyve1 (134320770): zinc finger FYVE domain-containing protein 1 [K17603]
si:ch211-11n16.2 (134334488): zinc finger FYVE domain-containing protein 1 [K17603]
igbp1 (134303199): immunoglobulin-binding protein 1 [K17606]
atg10 (134332586): ubiquitin-like-conjugating enzyme ATG10 [K17888]
atg14 (134325525): beclin 1-associated autophagy-related key regulator [K17889]
atg16l1 (134334721): autophagy-related protein 16-1 [K17890]
atg2a (134319308): autophagy-related protein 2 [K17906]
atg2b (134325040): autophagy-related protein 2 [K17906]
atg9b (134310300): autophagy-related protein 9 [K17907]
atg9a (134317053): autophagy-related protein 9 [K17907]
wipi2 (134331289): autophagy-related protein 18 [K17908]
wipi1 (134335959): autophagy-related protein 18 [K17908]
ambra1b (134311589): activating molecule in BECN1-regulated autophagy protein 1 [K17985]
nbr1b (134300229): next to BRCA1 gene 1 protein [K17987]
nbr1a (134321369): next to BRCA1 gene 1 protein [K17987]
prkcq (134325079): protein kinase C theta type isoform X1 [K18052; EC 2.7.11.13]
134303122: myotubularin-related protein 3/4 [K18082; EC 3.1.3.48, 3.1.3.64, 3.1.3.95]
mtmr4 (134303646): myotubularin-related protein 3/4 [K18082; EC 3.1.3.48, 3.1.3.64, 3.1.3.95]
mtmr3 (134318120): myotubularin-related protein 3/4 [K18082; EC 3.1.3.48, 3.1.3.64, 3.1.3.95]
mtmr14 (134316874): myotubularin-related protein 14 [K18086; EC 3.1.3.64, 3.1.3.95]
rubcn (134331650): run domain Beclin-1 interacting and cysteine-rich containing protein [K19330]
atg101 (134332475): autophagy-related protein 101 [K19730]
optn (134314527): optineurin [K19946]
vps11 (134332193): vacuolar protein sorting-associated protein 11 [K20179]
vps16 (134317080): vacuolar protein sorting-associated protein 16 [K20180]
vps18 (134320767): vacuolar protein sorting-associated protein 18 [K20181]
vps33a (134335292): vacuolar protein sorting-associated protein 33A [K20182]
vps39 (134324989): Vam6/Vps39-like protein vacuolar protein sorting-associated protein 39 [K20183]
vps41 (134301079): vacuolar protein sorting-associated protein 41 [K20184]
deptor (134310840): DEP domain-containing mTOR-interacting protein [K20402]
supt20h (134332113): transcription factor SPT20 homolog [K21245]
nrbf2b (134321677): nuclear receptor-binding factor 2 [K21246]
tp53inp2b (134333131): tumor protein p53-inducible nuclear protein 2 [K21247]
vmp1 (134334338): vacuole membrane protein 1 [K21248]
uvrag (134332554): UV radiation resistance-associated gene protein [K21249]
tax1bp1b (134310739): Tax1-binding protein 1 [K21347]
tax1bp1a (134330604): Tax1-binding protein 1 [K21347]
calcoco2 (134321378): calcium-binding and coiled-coil domain-containing protein 2 [K21348]
ulk1a (134318448): serine/threonine-protein kinase ULK1a [K21357; EC 2.7.11.1]
ulk1b (134330111): serine/threonine-protein kinase ULK1 isoform X1 [K21357; EC 2.7.11.1]
wdfy3 (134335502): WD repeat and FYVE domain-containing protein 3 [K22262]
wdr45 (134303541): WD repeat-containing protein 45 [K22991]
wdr45b (134321733): WD repeat-containing protein 45 [K22991]
plekhm1 (134321096): pleckstrin homology domain-containing family M member 1 [K23282]
c9orf72 (134314474): guanine nucleotide exchange protein C9orf72 [K23609]
wdr41 (134330925): WD repeat-containing protein 41 [K23610]
smcr8a (134307062): guanine nucleotide exchange protein SMCR8 [K23611]
smcr8b (134329413): guanine nucleotide exchange protein SMCR8 [K23611]
epg5 (134335441): ectopic P granules protein 5 [K23883]
gorasp2 (134316808): Golgi reassembly-stacking protein [K26797]
